Organism: Cucumis sativus
Source: MapMan bin assignment (MapMan store resource 536)

Genes assigned to this bin (2):
- csav3_2g025120
- csav3_5g030690

MapMan bin: Photosynthesis > photophosphorylation > photosystem II > PS-II complex > component PsbY
Identifier: 1.1.1.2.13
Parent bin: Photosynthesis > photophosphorylation > photosystem II > PS-II complex
